AGORA2 Providencia rettgeri Dmel1: Transport, periplasmatic (part 2 of 2)
Organism: Providencia rettgeri Dmel1
371 reactions.
Reactions are grouped by the subsystem they have in other AGORA2 strains.

185. Transport of Glycylleucine by the Apical Pept1 Amino Acid Transporters, periplasmatic (GLYLEUPEPT1tcpp)
   Glycylleucine [periplasm] + proton [periplasm] => Glycylleucine [cytoplasm] + proton [cytoplasm]

186. Glycyl-L-methionine diffusion extracellular to periplasm (GLYMETtex)
   Glycyl-L-methionine [extracellular] <=> Glycyl-L-methionine [periplasm]

187. Glycyl-L-methionine transport via ABC system, periplasmatic (GLYMETabcpp)
   ATP [cytoplasm] + Glycyl-L-methionine [periplasm] + Water [cytoplasm] => ADP [cytoplasm] + Glycyl-L-methionine [cytoplasm] + proton [cytoplasm] + hydrogenphosphate [cytoplasm]

188. Glycylphenylalanine diffusion extracellular to periplasm (GLYPHEtex)
   Glycylphenylalanine [extracellular] <=> Glycylphenylalanine [periplasm]

189. Glycyl-L-phenylalanine transport via ABC system, periplasmatic (GLYPHEabcpp)
   ATP [cytoplasm] + Glycylphenylalanine [periplasm] + Water [cytoplasm] => ADP [cytoplasm] + Glycylphenylalanine [cytoplasm] + proton [cytoplasm] + hydrogenphosphate [cytoplasm]

190. Glycylproline diffusion extracellular to periplasm (GLYPROtex)
   Glycylproline [extracellular] <=> Glycylproline [periplasm]

191. Glycyl-L-proline transport via ABC system, periplasmatic (GLYPROabcpp)
   ATP [cytoplasm] + Glycylproline [periplasm] + Water [cytoplasm] => ADP [cytoplasm] + Glycylproline [cytoplasm] + proton [cytoplasm] + hydrogenphosphate [cytoplasm]

192. Glycyl-L-tyrosine diffusion extracellular to periplasm (GLYTYRtex)
   Glycyl-L-tyrosine [extracellular] <=> Glycyl-L-tyrosine [periplasm]

193. Glycyl-L-tyrosine transport via ABC system, periplasmatic (GLYTYRabcpp)
   ATP [cytoplasm] + Glycyl-L-tyrosine [periplasm] + Water [cytoplasm] => ADP [cytoplasm] + Glycyl-L-tyrosine [cytoplasm] + proton [cytoplasm] + hydrogenphosphate [cytoplasm]

194. Glycine diffusion extracellular to periplasm (GLYtex)
   Glycine [extracellular] <=> Glycine [periplasm]

195. Glycine Reversible Transport via Proton Symport, periplasmatic (GLYt2rpp)
   Glycine [periplasm] + proton [periplasm] <=> Glycine [cytoplasm] + proton [cytoplasm]

196. Guanosine diffusion extracellular to periplasm (GSNtex)
   Guanosine [extracellular] <=> Guanosine [periplasm]

197. Guanosine Transport in via Proton Symport Reversible, periplasmatic (GSNt2rpp)
   Guanosine [periplasm] + proton [periplasm] <=> Guanosine [cytoplasm] + proton [cytoplasm]

198. Water diffusion extracellular to periplasm (H2Otex)
   Water [extracellular] <=> Water [periplasm]

199. H2O Transport via Diffusion, periplasmatic (H2Otpp)
   Water [periplasm] <=> Water [cytoplasm]

200. Hexadecanoate (n-C16:0) diffusion extracellular to periplasm (HDCAtex)
   Hexadecanoate (n-C16:0) [extracellular] <=> Hexadecanoate (n-C16:0) [periplasm]

201. Hexadecanoate transport via proton symport, periplasmatic (HDCAt2pp)
   proton [periplasm] + Hexadecanoate (n-C16:0) [periplasm] => proton [cytoplasm] + Hexadecanoate (n-C16:0) [cytoplasm]

202. Mercury (Hg+2) ABC transporter, periplasmatic (HG2abcpp)
   ATP [cytoplasm] + Water [cytoplasm] + Hg2+ [cytoplasm] => ADP [cytoplasm] + proton [cytoplasm] + Hg2+ [periplasm] + hydrogenphosphate [cytoplasm]

203. Hg2+ diffusion extracellular to periplasm (HG2tex)
   Hg2+ [extracellular] <=> Hg2+ [periplasm]

204. Hypoxanthine diffusion extracellular to periplasm (HXANtex)
   Hypoxanthine [extracellular] <=> Hypoxanthine [periplasm]

205. Hypoxanthine transport irreversible, periplasmatic (HYXNtipp)
   Hypoxanthine [periplasm] => Hypoxanthine [cytoplasm]

206. proton diffusion extracellular to periplasm (Htex)
   proton [extracellular] <=> proton [periplasm]

207. L-isoleucine diffusion extracellular to periplasm (ILE_Ltex)
   L-isoleucine [extracellular] <=> L-isoleucine [periplasm]

208. L-isoleucine transport via ABC system, periplasmatic (ILEabcpp)
   ATP [cytoplasm] + Water [cytoplasm] + L-isoleucine [periplasm] => ADP [cytoplasm] + proton [cytoplasm] + L-isoleucine [cytoplasm] + hydrogenphosphate [cytoplasm]

209. L-isoleucine reversible transport via proton symport, periplasmatic (ILEt2rpp)
   proton [periplasm] + L-isoleucine [periplasm] <=> proton [cytoplasm] + L-isoleucine [cytoplasm]

210. Transport of L-Isoleucine  via Sodium Symport, periplasmatic (ILEt4pp)
   L-isoleucine [periplasm] + Sodium [periplasm] => L-isoleucine [cytoplasm] + Sodium [cytoplasm]

211. Indole diffusion extracellular to periplasm (INDOLEtex)
   Indole [extracellular] <=> Indole [periplasm]

212. Indole transport via proton symport, reversible, periplasmatic (INDOLEt2rpp)
   proton [periplasm] + Indole [periplasm] <=> proton [cytoplasm] + Indole [cytoplasm]

213. Inosine diffusion extracellular to periplasm (INStex)
   Inosine [extracellular] <=> Inosine [periplasm]

214. Inosine Transport in via Proton Symport, Reversible, periplasmatic (INSt2pp)
   proton [periplasm] + Inosine [periplasm] <=> proton [cytoplasm] + Inosine [cytoplasm]

215. potassium diffusion extracellular to periplasm (Ktex)
   potassium [extracellular] <=> potassium [periplasm]

216. potassium transport via uniport reversible (facilitated diffusion), periplasmatic (Kt1rpp)
   potassium [periplasm] <=> potassium [cytoplasm]

217. potassium proton antiporter irreversible, periplasmatic (Kt3pp)
   proton [periplasm] + potassium [cytoplasm] => proton [cytoplasm] + potassium [periplasm]

218. D-lactate diffusion extracellular to periplasm (LAC_Dtex)
   D-lactate [extracellular] <=> D-lactate [periplasm]

219. D-Lactate Transport via Proton Symport, periplasmatic (D_LACt2pp)
   proton [periplasm] + D-lactate [periplasm] <=> proton [cytoplasm] + D-lactate [cytoplasm]

220. L-leucine diffusion extracellular to periplasm (LEU_Ltex)
   L-leucine [extracellular] <=> L-leucine [periplasm]

221. L-leucine transport via ABC system, periplasmatic (LEUabcpp)
   ATP [cytoplasm] + Water [cytoplasm] + L-leucine [periplasm] => ADP [cytoplasm] + proton [cytoplasm] + L-leucine [cytoplasm] + hydrogenphosphate [cytoplasm]

222. L-leucine reversible transport via proton symport, periplasmatic (LEUt2rpp)
   proton [periplasm] + L-leucine [periplasm] <=> proton [cytoplasm] + L-leucine [cytoplasm]

223. Transport of L-Leucine via Sodium Symport, periplasmatic (LEUt4pp)
   L-leucine [periplasm] + Sodium [periplasm] => L-leucine [cytoplasm] + Sodium [cytoplasm]

224. L-lysine diffusion extracellular to periplasm (LYS_Ltex)
   L-lysine [extracellular] <=> L-lysine [periplasm]

225. L-lysine transport out via proton antiport (cytoplasm to extracellular), periplasmatic (LYSt3pp)
   proton [periplasm] + L-lysine [cytoplasm] => proton [cytoplasm] + L-lysine [periplasm]

226. Glycodeoxycholic Acid diffusion extracellular to periplasm (M01989tex)
   Glycodeoxycholic Acid [extracellular] <=> Glycodeoxycholic Acid [periplasm]

227. Maltose diffusion extracellular to periplasm (MALTtex)
   Maltose [extracellular] <=> Maltose [periplasm]

228. maltose transport via PEP:Pyr PTS, periplasmatic (MALTptspp)
   Maltose [periplasm] + Phosphoenolpyruvate [cytoplasm] => Maltose 6-phosphate [cytoplasm] + Pyruvate [cytoplasm]

229. (S)-malate(2-) diffusion extracellular to periplasm (MAL_Ltex)
   L-malate [extracellular] <=> L-malate [periplasm]

230. na1[c]/malate symporter, periplasmatic (MALNAtpp)
   L-malate [periplasm] + Sodium [periplasm] <=> L-malate [cytoplasm] + Sodium [cytoplasm]

231. L-malate reversible transport via proton symport, periplasmatic (MALt2rpp)
   proton [periplasm] + L-malate [periplasm] <=> proton [cytoplasm] + L-malate [cytoplasm]

232. Malate transport via proton symport (2 H), periplasmatic (MALt2_2pp)
   2 proton [periplasm] + L-malate [periplasm] => 2 proton [cytoplasm] + L-malate [cytoplasm]

233. D-Mannose diffusion extracellular to periplasm (MANtex)
   D-Mannose [extracellular] <=> D-Mannose [periplasm]

234. mannose transport via ABC transporter, periplasmatic (MANabcpp)
   ATP [cytoplasm] + Water [cytoplasm] + D-Mannose [periplasm] => ADP [cytoplasm] + proton [cytoplasm] + D-Mannose [cytoplasm] + hydrogenphosphate [cytoplasm]

235. D-mannose transport via PEP:Pyr PTS, periplasmatic (MANptspp)
   D-Mannose [periplasm] + Phosphoenolpyruvate [cytoplasm] => D-Mannose 6-phosphate [cytoplasm] + Pyruvate [cytoplasm]

236. methanol diffusion extracellular to periplasm (MEOHtex)
   methanol [extracellular] <=> methanol [periplasm]

237. Methanol Diffusion, periplasmatic (MEOHt2pp)
   methanol [periplasm] <=> methanol [cytoplasm]

238. L-methionyl-L-alanine diffusion extracellular to periplasm (METALAtex)
   L-methionyl-L-alanine [extracellular] <=> L-methionyl-L-alanine [periplasm]

239. L-methionyl-L-alanine transport via ABC system, periplasmatic (METALAabcpp)
   ATP [cytoplasm] + Water [cytoplasm] + L-methionyl-L-alanine [periplasm] => ADP [cytoplasm] + proton [cytoplasm] + L-methionyl-L-alanine [cytoplasm] + hydrogenphosphate [cytoplasm]

240. L-methionine-R-sulfoxide diffusion extracellular to periplasm (METSOX_R_Ltex)
   L-methionine-R-sulfoxide [extracellular] <=> L-methionine-R-sulfoxide [periplasm]

241. L-methionine R-oxide transport via ABC system, periplasmatic (METSOX2abcpp)
   ATP [cytoplasm] + Water [cytoplasm] + L-methionine-R-sulfoxide [periplasm] => ADP [cytoplasm] + proton [cytoplasm] + L-methionine-R-sulfoxide [cytoplasm] + hydrogenphosphate [cytoplasm]

242. L-Methionine Sulfoxide diffusion extracellular to periplasm (METSOX_S_Ltex)
   L-Methionine Sulfoxide [extracellular] <=> L-Methionine Sulfoxide [periplasm]

243. L-methionine S-oxide transport via ABC system, periplasmatic (METSOX1abcpp)
   ATP [cytoplasm] + Water [cytoplasm] + L-Methionine Sulfoxide [periplasm] => ADP [cytoplasm] + proton [cytoplasm] + L-Methionine Sulfoxide [cytoplasm] + hydrogenphosphate [cytoplasm]

244. D-Methionine diffusion extracellular to periplasm (MET_Dtex)
   D-Methionine [extracellular] <=> D-Methionine [periplasm]

245. D-methionine transport via ABC system, periplasmatic (METDabcpp)
   ATP [cytoplasm] + Water [cytoplasm] + D-Methionine [periplasm] => ADP [cytoplasm] + proton [cytoplasm] + D-Methionine [cytoplasm] + hydrogenphosphate [cytoplasm]

246. L-methionine diffusion extracellular to periplasm (MET_Ltex)
   L-methionine [extracellular] <=> L-methionine [periplasm]

247. L-methionine transport via ABC system, periplasmatic (METabcpp)
   ATP [cytoplasm] + Water [cytoplasm] + L-methionine [periplasm] => ADP [cytoplasm] + proton [cytoplasm] + L-methionine [cytoplasm] + hydrogenphosphate [cytoplasm]

248. magnesium diffusion extracellular to periplasm (MG2tex)
   magnesium [extracellular] <=> magnesium [periplasm]

249. magnesium transport via ABC system, periplasmatic (MG2abcpp)
   ATP [cytoplasm] + Water [cytoplasm] + magnesium [periplasm] => ADP [cytoplasm] + proton [cytoplasm] + magnesium [cytoplasm] + hydrogenphosphate [cytoplasm]

250. magnesium transport in/out via permease (no H+), periplasmatic (MGt5pp)
   magnesium [cytoplasm] <=> magnesium [periplasm]

251. Menaquinone Secretion/ Uptake (Menaquinone 8), periplasmatic (MK8tpp)
   Menaquinone 8 [cytoplasm] <=> Menaquinone 8 [periplasm]

252. Menaquinone 8 diffusion extracellular to periplasm (MQN8tex)
   Menaquinone 8 [extracellular] <=> Menaquinone 8 [periplasm]

253. Mn2+ diffusion extracellular to periplasm (MN2tex)
   Mn2+ [extracellular] <=> Mn2+ [periplasm]

254. manganese transport via ABC system, periplasmatic (MNabcpp)
   ATP [cytoplasm] + Water [cytoplasm] + Mn2+ [periplasm] => ADP [cytoplasm] + proton [cytoplasm] + Mn2+ [cytoplasm] + hydrogenphosphate [cytoplasm]

255. D-Mannitol diffusion extracellular to periplasm (MNLtex)
   D-Mannitol [extracellular] <=> D-Mannitol [periplasm]

256. mannitol transport via PEP:Pyr PTS, periplasmatic (MNLptspp)
   D-Mannitol [periplasm] + Phosphoenolpyruvate [cytoplasm] => D-Mannitol 1-phosphate [cytoplasm] + Pyruvate [cytoplasm]

257. Sodium diffusion extracellular to periplasm (NA1tex)
   Sodium [extracellular] <=> Sodium [periplasm]

258. Nicotinic acid transport by proton symport reversible, periplasmatic (NACt2rpp)
   proton [cytoplasm] + Nicotinate [cytoplasm] <=> proton [periplasm] + Nicotinate [periplasm]

259. Nicotinate diffusion extracellular to periplasm (NACtex)
   Nicotinate [extracellular] <=> Nicotinate [periplasm]

260. sodium transport out via proton antiport, periplasmatic (NAt3pp)
   proton [periplasm] + Sodium [cytoplasm] => proton [cytoplasm] + Sodium [periplasm]

261. Transport of Ammonium ion, periplasmatic (NH4tbpp)
   Ammonium [periplasm] <=> Ammonium [cytoplasm]

262. Ammonium diffusion extracellular to periplasm (NH4tex)
   Ammonium [extracellular] <=> Ammonium [periplasm]

263. NMN diffusion extracellular to periplasm (NMNtex)
   NMN [extracellular] <=> NMN [periplasm]

264. NMN permease, periplasmatic (NMNPpp)
   NMN [periplasm] => NMN [cytoplasm]

265. Nitrite diffusion extracellular to periplasm (NO2tex)
   Nitrite [extracellular] <=> Nitrite [periplasm]

266. nitrite transport in via proton symport, irreversible, periplasmatic (NO2t2pp)
   proton [periplasm] + Nitrite [periplasm] => proton [cytoplasm] + Nitrite [cytoplasm]

267. nitrate transport in via nitrite antiport, periplasmatic (NO3t7pp)
   Nitrite [cytoplasm] + Nitrate [periplasm] => Nitrite [periplasm] + Nitrate [cytoplasm]

268. Nitrate diffusion extracellular to periplasm (NO3tex)
   Nitrate [extracellular] <=> Nitrate [periplasm]

269. nitrate transport in via proton symport, periplasmatic (NO3t2pp)
   proton [periplasm] + Nitrate [periplasm] => proton [cytoplasm] + Nitrate [cytoplasm]

270. O2 transport in via diffusion, periplasmatic (O2t5ipp)
   O2 [periplasm] => O2 [cytoplasm]

271. O2 diffusion extracellular to periplasm (O2tex)
   O2 [extracellular] <=> O2 [periplasm]

272. octadecanoate (n-C18:0) diffusion extracellular to periplasm (OCDCAtex)
   octadecanoate (n-C18:0) [extracellular] <=> octadecanoate (n-C18:0) [periplasm]

273. Octadecanoate transport via proton symport, periplasmatic (OCDCAt2pp)
   proton [periplasm] + octadecanoate (n-C18:0) [periplasm] => proton [cytoplasm] + octadecanoate (n-C18:0) [cytoplasm]

274. Oxalate secretion by diffusion, periplasmatic (OXAtepp)
   oxalate(2-) [cytoplasm] => oxalate(2-) [periplasm]

275. oxalate(2-) diffusion extracellular to periplasm (OXAtex)
   oxalate(2-) [extracellular] <=> oxalate(2-) [periplasm]

276. Lead diffusion extracellular to periplasm (PBtex)
   Lead [extracellular] <=> Lead [periplasm]

277. Lead (Pb+2) ABC transporter, periplasmatic (PBtpp)
   ATP [cytoplasm] + Water [cytoplasm] + Lead [cytoplasm] => ADP [cytoplasm] + proton [cytoplasm] + Lead [periplasm] + hydrogenphosphate [cytoplasm]

278. p-Cresol diffusion extracellular to periplasm (PCRESOLtex)
   p-Cresol [extracellular] <=> p-Cresol [periplasm]

279. p-cresol transport via proton symport, periplasmatic (PCRESOLt2rpp)
   proton [periplasm] + p-Cresol [periplasm] <=> proton [cytoplasm] + p-Cresol [cytoplasm]

280. Protoheme diffusion extracellular to periplasm (PHEMEtex)
   Protoheme [extracellular] <=> Protoheme [periplasm]

281. Heme transport via ABC system, periplasmatic (HEMEtipp)
   ATP [cytoplasm] + Water [cytoplasm] + Protoheme [periplasm] => ADP [cytoplasm] + proton [cytoplasm] + Protoheme [cytoplasm] + hydrogenphosphate [cytoplasm]

282. L-phenylalanine diffusion extracellular to periplasm (PHE_Ltex)
   L-phenylalanine [extracellular] <=> L-phenylalanine [periplasm]

283. L-phenylalanine reversible transport via proton symport, periplasmatic (PHEt2rpp)
   proton [periplasm] + L-phenylalanine [periplasm] <=> proton [cytoplasm] + L-phenylalanine [cytoplasm]

284. keto-phenylpyruvate diffusion extracellular to periplasm (PHPYRtex)
   keto-phenylpyruvate [extracellular] <=> keto-phenylpyruvate [periplasm]

285. Phenylpyruvate transport in via proton symport reversible, periplasmatic (PHPYRt2rpp)
   proton [periplasm] + keto-phenylpyruvate [periplasm] <=> proton [cytoplasm] + keto-phenylpyruvate [cytoplasm]

286. Pimelate diffusion extracellular to periplasm (PIMEtex)
   Pimelate [extracellular] <=> Pimelate [periplasm]

287. pimelate transport via diffusion, reversible, periplasmatic (PIMEtrpp)
   Pimelate [periplasm] <=> Pimelate [cytoplasm]

288. phosphate transport via ABC system, periplasmatic (PIabcpp)
   ATP [cytoplasm] + Water [cytoplasm] + hydrogenphosphate [periplasm] => ADP [cytoplasm] + proton [cytoplasm] + 2 hydrogenphosphate [cytoplasm]

289. Transport of Orthophosphate, periplasmatic (PIt6bpp)
   proton [periplasm] + hydrogenphosphate [periplasm] <=> proton [cytoplasm] + hydrogenphosphate [cytoplasm]

290. hydrogenphosphate diffusion extracellular to periplasm (PItex)
   hydrogenphosphate [extracellular] <=> hydrogenphosphate [periplasm]

291. (R)-Pantothenate diffusion extracellular to periplasm (PNTO_Rtex)
   (R)-Pantothenate [extracellular] <=> (R)-Pantothenate [periplasm]

292. Pantothenate sodium symporter, periplasmatic (PNTOt4pp)
   Sodium [periplasm] + (R)-Pantothenate [periplasm] => Sodium [cytoplasm] + (R)-Pantothenate [cytoplasm]

293. Diphosphate export via proton symport, periplasmatic (PPIt2epp)
   proton [cytoplasm] + Diphosphate [cytoplasm] => proton [periplasm] + Diphosphate [periplasm]

294. Diphosphate diffusion extracellular to periplasm (PPItex)
   Diphosphate [extracellular] <=> Diphosphate [periplasm]

295. Phenylpropanoate diffusion extracellular to periplasm (PPPNtex)
   Phenylpropanoate [extracellular] <=> Phenylpropanoate [periplasm]

296. 3-phenylpropionate transport via proton symport, reversible, periplasmatic (PPPNt2rpp)
   proton [periplasm] + Phenylpropanoate [periplasm] <=> proton [cytoplasm] + Phenylpropanoate [cytoplasm]

297. L-proline diffusion extracellular to periplasm (PRO_Ltex)
   L-proline [extracellular] <=> L-proline [periplasm]

298. Transport of Proline via Pat4, periplasmatic (PROPAT4tepp)
   L-proline [periplasm] <=> L-proline [cytoplasm]

299. L-proline transport via ABC system, periplasmatic (PROabcpp)
   ATP [cytoplasm] + Water [cytoplasm] + L-proline [periplasm] => ADP [cytoplasm] + proton [cytoplasm] + hydrogenphosphate [cytoplasm] + L-proline [cytoplasm]

300. L proline transport in via proton symport, periplasmatic (PROt2pp)
   proton [periplasm] + L-proline [periplasm] => proton [cytoplasm] + L-proline [cytoplasm]

301. Na+/Proline-L Symporter, periplasmatic (PROt4pp)
   Sodium [periplasm] + L-proline [periplasm] => Sodium [cytoplasm] + L-proline [cytoplasm]

302. Putrescine diffusion extracellular to periplasm (PTRCtex)
   Putrescine [extracellular] <=> Putrescine [periplasm]

303. Putrescine-ABC transport, periplasmatic (PTRCabcpp), EC 3.6.3.31
   ATP [cytoplasm] + Water [cytoplasm] + Putrescine [periplasm] => ADP [cytoplasm] + proton [cytoplasm] + hydrogenphosphate [cytoplasm] + Putrescine [cytoplasm]

304. pyruvate diffusion extracellular to periplasm (PYRtex)
   Pyruvate [extracellular] <=> Pyruvate [periplasm]

305. R406 diffusion extracellular to periplasm (R406tex)
   R406 [extracellular] <=> R406 [periplasm]

306. R788 (Fostamatinib) diffusion extracellular to periplasm (R788tex)
   R788 (Fostamatinib) [extracellular] <=> R788 (Fostamatinib) [periplasm]

307. D-ribose diffusion extracellular to periplasm (RIB_Dtex)
   D-ribose [extracellular] <=> D-ribose [periplasm]

308. D-ribose transport via ABC system, periplasmatic (RIBabcpp), EC 3.6.3.17
   ATP [cytoplasm] + Water [cytoplasm] + D-ribose [periplasm] => ADP [cytoplasm] + proton [cytoplasm] + hydrogenphosphate [cytoplasm] + D-ribose [cytoplasm]

309. D-ribose transport out via ABC system, periplasmatic (RIBABCtepp)
   ATP [cytoplasm] + Water [cytoplasm] + D-ribose [cytoplasm] => ADP [cytoplasm] + proton [cytoplasm] + hydrogenphosphate [cytoplasm] + D-ribose [periplasm]

310. L-Rhamnose diffusion extracellular to periplasm (RMNtex)
   L-Rhamnose [extracellular] <=> L-Rhamnose [periplasm]

311. L-rhamnose transport via proton symport, periplasmatic (RMNt2pp)
   proton [periplasm] + L-Rhamnose [periplasm] <=> proton [cytoplasm] + L-Rhamnose [cytoplasm]

312. Salicin diffusion extracellular to periplasm (SALCNtex)
   Salicin [extracellular] <=> Salicin [periplasm]

313. salicin transport via PEP:Pyr PTS, periplasmatic (SALCptspp)
   Phosphoenolpyruvate [cytoplasm] + Salicin [periplasm] => Pyruvate [cytoplasm] + Salicin 6-phosphate [cytoplasm]

314. D-glucitol diffusion extracellular to periplasm (SBT_Dtex)
   D-glucitol [extracellular] <=> D-glucitol [periplasm]

315. D sorbitol transport via PEPPyr PTS, periplasmatic (SBTptspp)
   Phosphoenolpyruvate [cytoplasm] + D-glucitol [periplasm] => Pyruvate [cytoplasm] + D-Sorbitol 6-phosphate [cytoplasm]

316. D-serine diffusion extracellular to periplasm (SER_Dtex)
   D-serine [extracellular] <=> D-serine [periplasm]

317. d_Serine transport via proton symport, periplasmatic (DSERt2rpp)
   proton [periplasm] + D-serine [periplasm] <=> proton [cytoplasm] + D-serine [cytoplasm]

318. L-serine diffusion extracellular to periplasm (SER_Ltex)
   L-serine [extracellular] <=> L-serine [periplasm]

319. Major Facilitator (Mfs) Tcdb:2.A.18.8.1, periplasmatic (r2471pp)
   proton [periplasm] + L-serine [periplasm] => proton [cytoplasm] + L-serine [cytoplasm]

320. Major Facilitator (Mfs) Tcdb:2.A.1.44.1, periplasmatic (r2526pp)
   L-serine [periplasm] <=> L-serine [cytoplasm]

321. Siroheme diffusion extracellular to periplasm (SHEMEtex)
   Siroheme [extracellular] <=> Siroheme [periplasm]

322. Siroheme transport via ABC system, periplasmatic (SHEMEabcpp)
   ATP [cytoplasm] + Water [cytoplasm] + Siroheme [periplasm] => ADP [cytoplasm] + proton [cytoplasm] + hydrogenphosphate [cytoplasm] + Siroheme [cytoplasm]

323. sulfate diffusion extracellular to periplasm (SO4tex)
   sulfate [extracellular] <=> sulfate [periplasm]

324. sulfate transport via ABC system, periplasmatic (SULabcpp), EC 3.6.3.25
   ATP [cytoplasm] + Water [cytoplasm] + sulfate [periplasm] => ADP [cytoplasm] + proton [cytoplasm] + hydrogenphosphate [cytoplasm] + sulfate [cytoplasm]

325. Spermidine diffusion extracellular to periplasm (SPMDtex)
   Spermidine [extracellular] <=> Spermidine [periplasm]

326. spermidine transport via ABC system, periplasmatic (SPMDabcpp), EC 3.6.3.31
   ATP [cytoplasm] + Water [cytoplasm] + Spermidine [periplasm] => ADP [cytoplasm] + proton [cytoplasm] + hydrogenphosphate [cytoplasm] + Spermidine [cytoplasm]

327. Succinate diffusion extracellular to periplasm (SUCCtex)
   Succinate [extracellular] <=> Succinate [periplasm]

328. succinate transport via proton symport (2 H), periplasmatic (SUCCt2_2pp)
   2 proton [periplasm] + Succinate [periplasm] => 2 proton [cytoplasm] + Succinate [cytoplasm]

329. succinate transport via proton symport, periplasmatic (SUCCt2rpp)
   proton [periplasm] + Succinate [periplasm] <=> proton [cytoplasm] + Succinate [cytoplasm]

330. Succintate transport via proton symport (3 H), periplasmatic (SUCCt2_3pp)
   3 proton [periplasm] + Succinate [periplasm] => 3 proton [cytoplasm] + Succinate [cytoplasm]

331. Sucrose diffusion extracellular to periplasm (SUCRtex)
   Sucrose [extracellular] <=> Sucrose [periplasm]

332. sucrose transport via PEP:Pyr PTS, periplasmatic (SUCptspp)
   Phosphoenolpyruvate [cytoplasm] + Sucrose [periplasm] => Pyruvate [cytoplasm] + Sucrose 6-phosphate [cytoplasm]

333. Taurine diffusion extracellular to periplasm (TAURtex)
   Taurine [extracellular] <=> Taurine [periplasm]

334. Taurocholate diffusion extracellular to periplasm (TCHOLAtex)
   taurocholate [extracellular] <=> taurocholate [periplasm]

335. taurochenodeoxycholate diffusion extracellular to periplasm (TDCHOLAtex)
   taurochenodeoxycholate [extracellular] <=> taurochenodeoxycholate [periplasm]

336. Taurodeoxycholic acid diffusion extracellular to periplasm (TDECHOLAtex)
   Taurodeoxycholic acid [extracellular] <=> Taurodeoxycholic acid [periplasm]

337. Thiamin diffusion extracellular to periplasm (THMtex)
   Thiamin [extracellular] <=> Thiamin [periplasm]

338. thiamine transport via ABC system, periplasmatic (THMabcpp)
   ATP [cytoplasm] + Water [cytoplasm] + Thiamin [periplasm] => ADP [cytoplasm] + proton [cytoplasm] + hydrogenphosphate [cytoplasm] + Thiamin [cytoplasm]

339. Thiamine Transport in via Proton Antiport, periplasmatic (THMt3pp)
   proton [cytoplasm] + Thiamin [periplasm] <=> proton [periplasm] + Thiamin [cytoplasm]

340. Thymidine diffusion extracellular to periplasm (THYMDtex)
   Thymidine [extracellular] <=> Thymidine [periplasm]

341. Thymidine Transport in via Proton Symport Reversible, periplasmatic (THMDt2rpp)
   proton [periplasm] + Thymidine [periplasm] <=> proton [cytoplasm] + Thymidine [cytoplasm]

342. Trimethylamine N-oxide diffusion extracellular to periplasm (TMAOtex)
   Trimethylamine N-oxide [extracellular] <=> Trimethylamine N-oxide [periplasm]

343. trimethylamine diffusion extracellular to periplasm (TMAtex)
   trimethylamine [extracellular] <=> trimethylamine [periplasm]

344. Trimethylamine transport via proton symport, reversible, periplasmatic (TMAt2rpp)
   proton [periplasm] + trimethylamine [periplasm] <=> proton [cytoplasm] + trimethylamine [cytoplasm]

345. Trehalose diffusion extracellular to periplasm (TREtex)
   Trehalose [extracellular] <=> Trehalose [periplasm]

346. trehalose transport via PEP:Pyr PTS, periplasmatic (TREptspp), EC 2.7.1.69
   Phosphoenolpyruvate [cytoplasm] + Trehalose [periplasm] => Pyruvate [cytoplasm] + alpha,alpha-Trehalose 6-phosphate [cytoplasm]

347. L-tryptophan diffusion extracellular to periplasm (TRP_Ltex)
   L-tryptophan [extracellular] <=> L-tryptophan [periplasm]

348. L-tryptophan reversible transport via proton symport, periplasmatic (TRPt2rpp)
   proton [periplasm] + L-tryptophan [periplasm] <=> proton [cytoplasm] + L-tryptophan [cytoplasm]

349. thiosulfate(2-) diffusion extracellular to periplasm (TSULtex)
   thiosulfate(2-) [extracellular] <=> thiosulfate(2-) [periplasm]

350. thiosulfate transport via ABC system, periplasmatic (TSULabcpp), EC 3.6.3.25
   ATP [cytoplasm] + Water [cytoplasm] + thiosulfate(2-) [periplasm] => ADP [cytoplasm] + proton [cytoplasm] + hydrogenphosphate [cytoplasm] + thiosulfate(2-) [cytoplasm]

351. tetradecanoate (n-C14:0) diffusion extracellular to periplasm (TTDCAtex)
   tetradecanoate (n-C14:0) [extracellular] <=> tetradecanoate (n-C14:0) [periplasm]

352. Tetradecanoate transport via proton symport, periplasmatic (TTDCAt2pp)
   proton [periplasm] + tetradecanoate (n-C14:0) [periplasm] => proton [cytoplasm] + tetradecanoate (n-C14:0) [cytoplasm]

353. L-tyrosine diffusion extracellular to periplasm (TYR_Ltex)
   L-tyrosine [extracellular] <=> L-tyrosine [periplasm]

354. L-tyrosine reversible transport via proton symport, periplasmatic (TYRt2rpp)
   proton [periplasm] + L-tyrosine [periplasm] <=> proton [cytoplasm] + L-tyrosine [cytoplasm]

355. uracil diffusion extracellular to periplasm (URAtex)
   uracil [extracellular] <=> uracil [periplasm]

356. uracil transport in via proton symport, periplasmatic (URAt2pp)
   proton [periplasm] + uracil [periplasm] => proton [cytoplasm] + uracil [cytoplasm]

357. Uridine diffusion extracellular to periplasm (URItex)
   Uridine [extracellular] <=> Uridine [periplasm]

358. Uridine Transport in via Proton Symport Reversible, periplasmatic (URIt2rpp)
   proton [periplasm] + Uridine [periplasm] <=> proton [cytoplasm] + Uridine [cytoplasm]

359. L-valine diffusion extracellular to periplasm (VAL_Ltex)
   L-valine [extracellular] <=> L-valine [periplasm]

360. L-valine transport via ABC system, periplasmatic (VALabcpp)
   ATP [cytoplasm] + Water [cytoplasm] + L-valine [periplasm] => ADP [cytoplasm] + proton [cytoplasm] + hydrogenphosphate [cytoplasm] + L-valine [cytoplasm]

361. L-valine reversible transport via proton symport, periplasmatic (VALt2rpp)
   proton [periplasm] + L-valine [periplasm] <=> proton [cytoplasm] + L-valine [cytoplasm]

362. L-Valine Transport in via Sodium Symport, periplasmatic (VALt4pp)
   Sodium [periplasm] + L-valine [periplasm] => Sodium [cytoplasm] + L-valine [cytoplasm]

363. Xanthine diffusion extracellular to periplasm (XANtex)
   Xanthine [extracellular] <=> Xanthine [periplasm]

364. xanthine transport in via proton symport, periplasmatic (XANt2pp)
   proton [periplasm] + Xanthine [periplasm] => proton [cytoplasm] + Xanthine [cytoplasm]

365. xanthosine diffusion extracellular to periplasm (XTSNtex)
   xanthosine [extracellular] <=> xanthosine [periplasm]

366. Xanthosine transport via proton symport (periplasm), periplasmatic (XTSNt2rpp)
   proton [periplasm] + xanthosine [periplasm] <=> proton [cytoplasm] + xanthosine [cytoplasm]

367. aldehydo-D-xylose diffusion extracellular to periplasm (XYL_Dtex)
   aldehydo-D-xylose [extracellular] <=> aldehydo-D-xylose [periplasm]

368. D-xylose transport via ABC system, periplasmatic (XYLabcpp)
   ATP [cytoplasm] + Water [cytoplasm] + aldehydo-D-xylose [periplasm] => ADP [cytoplasm] + proton [cytoplasm] + hydrogenphosphate [cytoplasm] + aldehydo-D-xylose [cytoplasm]

369. D-Xylose Reversible Transport, periplasmatic (XYLtpp)
   aldehydo-D-xylose [periplasm] <=> aldehydo-D-xylose [cytoplasm]

370. Zinc diffusion extracellular to periplasm (ZN2tex)
   Zinc [extracellular] <=> Zinc [periplasm]

371. zinc transport via ABC system, periplasmatic (ZNabcpp), EC 3.6.3.5
   ATP [cytoplasm] + Water [cytoplasm] + Zinc [periplasm] => ADP [cytoplasm] + proton [cytoplasm] + hydrogenphosphate [cytoplasm] + Zinc [cytoplasm]